Organism: Massilia arenae. Proteins placed by automatic annotation (unreviewed entries).

Sub-pathway: menaquinol from 1,4-dihydroxy-2-naphthoate
Step 2 of 2: demethylmenaquinone methyltransferase (EC 2.1.1.163); 2-methoxy-6-polyprenyl-1,4-benzoquinol methylase (EC 2.1.1.201). Genes: ubiE (FVD38_21585, A0A5C7FXN8)
  a 2-demethylmenaquinol + S-adenosyl-L-methionine = a menaquinol + S-adenosyl-L-homocysteine + H(+) [RHEA:42640]
  a 2-methoxy-6-(all-trans-polyprenyl)benzene-1,4-diol + S-adenosyl-L-methionine = a 5-methoxy-2-methyl-3-(all-trans-polyprenyl)benzene-1,4-diol + S-adenosyl-L-homocysteine + H(+) [RHEA:28286]

Pathway: menaquinone biosynthesis (quinol/quinone metabolism) in Massilia arenae.
